Organism: Paracoccus lutimaris. Proteins placed by automatic annotation (unreviewed entries).

Sub-pathway: L-leucine from 3-methyl-2-oxobutanoate
Step 1 of 4: 2-isopropylmalate synthase (EC 2.3.3.13). Genes: leuA (DFP89_11079, A0A368YWP6)
  3-methyl-2-oxobutanoate + acetyl-CoA + H2O = (2S)-2-isopropylmalate + CoA + H(+) [RHEA:21524]
Step 2 of 4: 3-isopropylmalate dehydratase (EC 4.2.1.33). Genes: leuD (DFP89_11630, A0A368YP18), leuC (DFP89_11628, A0A368YS98)
  (2R,3S)-3-isopropylmalate = (2S)-2-isopropylmalate [RHEA:32287]
Step 3 of 4: 3-isopropylmalate dehydrogenase (EC 1.1.1.85). Genes: leuB (DFP89_12219, A0A368YI30)
  (2R,3S)-3-isopropylmalate + NAD(+) = 4-methyl-2-oxopentanoate + CO2 + NADH [RHEA:32271]
Step 4 of 4: branched-chain-amino-acid transaminase (EC 2.6.1.42). Genes: ilvE (DFP89_102133, A0A368Z703)
  L-isoleucine + 2-oxoglutarate = (S)-3-methyl-2-oxopentanoate + L-glutamate [RHEA:24801]
  L-valine + 2-oxoglutarate = 3-methyl-2-oxobutanoate + L-glutamate [RHEA:24813]
  L-leucine + 2-oxoglutarate = 4-methyl-2-oxopentanoate + L-glutamate [RHEA:18321]

Pathway: L-leucine biosynthesis (amino-acid biosynthesis) in Paracoccus lutimaris.
